A KEGG organism pathway
Organism: Ethanoligenens harbinense (Prokaryotes > Bacteria > Clostridia > Ethanoligenens)
The steps and any description are KEGG's general ones. This genome's genes are matched to them by orthology.

Reaction sequence 1:
1. Acetyl-CoA <=> Acetyl phosphate. Acetyl-CoA + Orthophosphate <=> CoA + Acetyl phosphate (R00230, EC 2.3.1.8). Catalysed by phosphate acetyltransferase: Ethha_2711.
2. Acetyl phosphate <=> Acetate. ATP + Acetate <=> ADP + Acetyl phosphate (R00315, EC 2.7.2.1). Catalysed by acetate kinase: Ethha_2004.

Further reactions:
  Acetyl-CoA => Malonyl-CoA. ATP + Acetyl-CoA + HCO3- <=> ADP + Orthophosphate + Malonyl-CoA (R00742, EC 6.4.1.2). Catalysed by acetyl-CoA carboxylase, biotin carboxylase subunit: Ethha_2646; acetyl-CoA carboxylase carboxyl transferase subunit alpha: Ethha_2644; acetyl-CoA carboxylase carboxyl transferase subunit beta: Ethha_2645; acetyl-CoA carboxylase biotin carboxyl carrier protein: Ethha_2648.
  Fumarate <=> (S)-Malate. (S)-Malate <=> Fumarate + H2O (R01082, EC 4.2.1.2). Catalysed by fumarate hydratase subunit alpha: Ethha_0737; fumarate hydratase subunit beta: Ethha_0738.
  Acetyl-CoA => Pyruvate. 2 Reduced ferredoxin + Acetyl-CoA + CO2 + 2 H+ <=> 2 Oxidized ferredoxin + Pyruvate + CoA (R01196, EC 1.2.7.1, 1.2.7.11). Catalysed by 2-oxoglutarate/2-oxoacid ferredoxin oxidoreductase subunit alpha: Ethha_0233; 2-oxoglutarate/2-oxoacid ferredoxin oxidoreductase subunit beta: Ethha_0232; pyruvate-ferredoxin/flavodoxin oxidoreductase: Ethha_2733.
  Acetyl-CoA => Pyruvate. Pyruvate + CoA + Oxidized flavodoxin <=> Acetyl-CoA + CO2 + Reduced flavodoxin (R10866, EC 1.2.8.1). Catalysed by pyruvate-ferredoxin/flavodoxin oxidoreductase: Ethha_2733.
  Pyruvate => Oxaloacetate. ATP + Pyruvate + HCO3- <=> ADP + Orthophosphate + Oxaloacetate (R00344, EC 6.4.1.1). Catalysed by pyruvate carboxylase: Ethha_1006.
  Succinyl-CoA => 2-Oxoglutarate. 2 Reduced ferredoxin + Succinyl-CoA + CO2 + 2 H+ <=> 2 Oxidized ferredoxin + 2-Oxoglutarate + CoA (R01197, EC 1.2.7.11, 1.2.7.3). Catalysed by 2-oxoglutarate/2-oxoacid ferredoxin oxidoreductase subunit alpha: Ethha_0233; 2-oxoglutarate/2-oxoacid ferredoxin oxidoreductase subunit beta: Ethha_0232; 2-oxoglutarate ferredoxin oxidoreductase subunit delta: Ethha_0234; 2-oxoglutarate ferredoxin oxidoreductase subunit gamma: Ethha_0231.
  CO2 => CO. CO + H2O + 2 Oxidized ferredoxin <=> CO2 + 2 Reduced ferredoxin + 2 H+ (R07157, EC 1.2.7.4). Catalysed by anaerobic carbon-monoxide dehydrogenase iron sulfur subunit: Ethha_2302.
  Formate + Tetrahydrofolate => 10-Formyltetrahydrofolate. Tetrahydrofolate + Formate + ATP <=> ADP + Orthophosphate + 10-Formyltetrahydrofolate (R00943, EC 6.3.4.3). Catalysed by formate--tetrahydrofolate ligase: Ethha_1706.
  10-Formyltetrahydrofolate => 5,10-Methenyltetrahydrofolate. 5,10-Methenyltetrahydrofolate + H2O <=> 10-Formyltetrahydrofolate + H+ (R01655, EC 3.5.4.9). Catalysed by methylenetetrahydrofolate dehydrogenase (NADP+) / methenyltetrahydrofolate cyclohydrolase: Ethha_1649.
  5,10-Methenyltetrahydrofolate => 5,10-Methylenetetrahydrofolate. 5,10-Methylenetetrahydrofolate + NADP+ <=> 5,10-Methenyltetrahydrofolate + NADPH (R01220, EC 1.5.1.5). Catalysed by methylenetetrahydrofolate dehydrogenase (NADP+) / methenyltetrahydrofolate cyclohydrolase: Ethha_1649.
  5,10-Methylenetetrahydrofolate => 5-Methyltetrahydrofolate. 5-Methyltetrahydrofolate + NAD+ <=> 5,10-Methylenetetrahydrofolate + NADH + H+ (R07168, EC 1.5.1.54). Catalysed by methylenetetrahydrofolate reductase (NADH): Ethha_1376.
  Acetate => Acetyl-CoA. ATP + Acetate + CoA <=> AMP + Diphosphate + Acetyl-CoA (R00235, EC 6.2.1.1). Catalysed by acetyl-CoA synthetase: Ethha_1333.

The pathway described above: Carbon fixation pathways in prokaryotes - Ethanoligenens harbinense
KEGG pathway eha00720
Class: Metabolism > Energy metabolism

Carbon fixation is an important pathway for autotrophs living in various environments. Plants and cyanobacteria fix CO2 as organic compounds using solar energy mainly by the reductive pentose phosphate cycle (also called Calvin cycle, Calvin-Benson cycle, or Calvin-Benson-Bassham cycle). There are, at least, five additional carbon fixation pathways known to exist in autotrophic bacteria and archaea, which differ in reducing compounds, energy source, and oxygen sensitivity of enzymes. (i) The reductive citric acid cycle (Arnon-Buchanan cycle) is found in microaerophiles and anaerobes, such as green sulfur bacteria. In one complete turn of this cycle, four molecules of CO2 are fixed by the enzymes that are sensitive to oxygen, resulting in the production of one molecule of oxaloacetate, which is itself an intermediate of the cycle. (ii) The reductive acetyl-CoA pathway (Wood-Ljungdahl pathway) is found in strictly anaerobic bacteria and archaea (Proteobacteria, Planctomycetes, Spirochaetes, and Euryarchaeota), some of which are methane-forming. A bifunctional enzyme, carbon monoxide dehydrogenase/acetyl-CoA synthase, catalyzes the reactions from CO2 to CO and from CO2 to a methyl group, and then to generate acetyl-CoA. (iii) The 3-hydroxypropionate bicycle is found in some green non-sulphur bacteria of the family Chloroflexaceae. In one complete turn of this bicycle, three molecules of bicarbonate are converted into one molecule of pyruvate. In addition, this bicycle provides the secondary benefit of useful intermediates for biosynthesis: acetyl-CoA, glyoxylate, and succinyl-CoA. (iv) The hydroxypropionate-hydroxybutyrate cycle is found in aerobic Crenarchaeota, Acidianus, Metallosphaera, and Sulfolobales. Some of the intermediates and the carboxylation reactions are the same as in the 3-hydroxypropionate bicycle. One complete turn of this cycle generates two molecules of acetyl-CoA, one of which is reutilized in the the cycle and the other is removed for cell material biosynthesis. (v) The dicarboxylate-hydroxybutyrate cycle was named after its intermediates: succinate (a kind of dicarboxylate) and hydroxybutyrate. This cycle has been found only in Ignicoccus hospitals, a strictly anaerobic hyperthermophilic archaea. Recent genome study suggests that this cycle may exist in Desulfurococcales (to which Ignicoccus belongs) and Thermoproteales (a taxon close to the origin of archaea). The first half of the cycle, from acetyl-CoA to succinate-CoA, corresponds to the reductive citric acid cycle and the latter half of the cycle, from succinate-CoA to two molecules of acetyl-CoA, corresponds to the hydroxypropionate-hydroxybutyrate cycle.

Modules complete in this genome:
  Phosphate acetyltransferase-acetate kinase pathway, acetyl-CoA => acetate (M00579)
